Organism: Aestuariibaculum marinum. Proteins placed by automatic annotation (unreviewed entries).

Member: thymidylate synthase (EC 2.1.1.45). Genes: thyA (ICJ85_11320, A0A8J6Q5B7)
  dUMP + (6R)-5,10-methylene-5,6,7,8-tetrahydrofolate = 7,8-dihydrofolate + dTMP [RHEA:12104]

Pathway: dTTP biosynthesis (pyrimidine metabolism) in Aestuariibaculum marinum.
